Amz2
Organism: Rattus norvegicus (translated from human by orthology)
Identifier: Q400C7
Protein name: Archaemetzincin-2

Regulation collected from pathway and interaction resources:
Foxp3 regulates transcription of Amz2 [HTRIdb; PMID 20554955]